Organism: Kaistella treverensis. Proteins placed by automatic annotation (unreviewed entries).

Other members. Genes: efp (SAMN05421638_2164, A0A1I3NLM0)

Pathway: polypeptide chain elongation (protein biosynthesis) in Kaistella treverensis.
